Organism: Homo sapiens
Evidence: text mining, prediction, high-throughput screens or automatic expansion of pathway diagrams; not curated as such by hand

Text-mined or predicted regulation:
1. SON (Protein SON) induces transcription of [this gene product] [ExTRI; PMID 20876580]
2. Transcription factors without a cited paper, each regulates transcription of [this gene product]: CTCF, E2F4, EGR1, FOXA1, GATA2, GATA3, STAT1 [PAZAR, DoRothEA confidence D]

Target: GHSR
Identifier: Q92847
Protein name: Growth hormone secretagogue receptor type 1